# Lipid metabolism > fatty acid biosynthesis > plastidial fatty acid synthase (ptFAS) system > hydroxyacyl-ACP dehydratase (ptHD)

Organism: Davidia involucrata
Source: MapMan bin assignment (PLAZA 5.0)

Genes assigned to this bin (2):
- Dinv09045
- Dinv24205

Identifier: 5.1.4.3
Parent bin: Lipid metabolism > fatty acid biosynthesis > plastidial fatty acid synthase (ptFAS) system
